A KEGG organism pathway
Organism: Arboribacterium acericorticis IAD-21
Derived from the reference map by orthology, which does not show that the pathway is active here.
Only part of this genome's gene assignments is listed here.

Reactions
- 5-Oxoproline => L-Glutamate. ATP + 5-Oxoproline + 2 H2O <=> ADP + Orthophosphate + L-Glutamate (R00251, EC 3.5.2.9). Catalysed by 5-oxoprolinase (ATP-hydrolysing): apc3 (IAD21_03832).

This pathway is Glutathione metabolism - Arboribacterium acericorticis IAD-21.
KEGG pathway aacr00480
Class: Metabolism > Metabolism of other amino acids
